# IL23R
Organism: Homo sapiens

Predicted complexes listed under this subunit:
1. IL23R, PDF [hu.MAP3]
2. ZFTRAF1, IL23R [hu.MAP3]
3. TMEM276, IL23R [hu.MAP3]
4. IL23R, AIF1L, SH3BGRL2 [hu.MAP3]